Pentose and glucuronate interconversions - Alterisphingorhabdus coralli
KEGG pathway acoa00040
Organism: Alterisphingorhabdus coralli (Prokaryotes > Bacteria > Alphaproteobacteria > Alterisphingorhabdus)
Derived from the reference map by orthology, which does not show that the pathway is active here.
Only part of this genome's gene assignments is listed here.
Class: Metabolism > Carbohydrate metabolism

[Reactions]
- D-Glucose 1-phosphate => UDP-glucose. UTP + D-Glucose 1-phosphate <=> Diphosphate + UDP-glucose (R00289, EC 2.7.7.9). Catalysed by UTP--glucose-1-phosphate uridylyltransferase: galU (RB602_13720).
- D-Ribulose 5-phosphate <=> D-Xylulose 5-phosphate (R01529, EC 5.1.3.1). Catalysed by ribulose-phosphate 3-epimerase: rpe (RB602_00175).
